Organism: Panicum hallii
Source: MapMan bin assignment (PLAZA 5.0)

Genes assigned to this bin (1):
- Pahal.1G328800

MapMan bin: Protein homeostasis > proteolysis > metallopeptidase activities > FtsH endopeptidase activities > FtsH plastidial protease complexes > component FtsH7/9
Identifier: 19.4.5.8.2.2
Parent bin: Protein homeostasis > proteolysis > metallopeptidase activities > FtsH endopeptidase activities > FtsH plastidial protease complexes
